Organism: Glycine soja
Source: PlantRegMap
Method: promoter scan with the factor's binding motif, no further support

Genes with the motif in their promoter (178):
glysoja_000272, glysoja_000288, glysoja_000380, glysoja_000500, glysoja_000526, glysoja_000575, glysoja_000657, glysoja_000730, glysoja_000804, glysoja_000862, glysoja_001841, glysoja_001994, glysoja_002049, glysoja_002537, glysoja_002574, glysoja_002699, glysoja_002993, glysoja_003102, glysoja_003309, glysoja_003760, glysoja_004283, glysoja_004335, glysoja_004671, glysoja_004802, glysoja_005699,
glysoja_005813, glysoja_005876, glysoja_006449, glysoja_007430, glysoja_007795, glysoja_007907, glysoja_008125, glysoja_008175, glysoja_008337, glysoja_008435, glysoja_008763, glysoja_008834, glysoja_008855, glysoja_008890, glysoja_008926, glysoja_009178, glysoja_009468, glysoja_009630, glysoja_010230, glysoja_010537, glysoja_010803, glysoja_011170, glysoja_011232, glysoja_011633, glysoja_011724,
glysoja_011900, glysoja_012141, glysoja_012818, glysoja_013347, glysoja_013533, glysoja_013832, glysoja_013945, glysoja_014769, glysoja_015153, glysoja_015193, glysoja_016087, glysoja_016291, glysoja_016542, glysoja_016978, glysoja_017230, glysoja_018437, glysoja_018512, glysoja_018841, glysoja_019326, glysoja_019606, glysoja_020531, glysoja_020740, glysoja_021325, glysoja_021692, glysoja_021946,
glysoja_021965, glysoja_022442, glysoja_022509, glysoja_022513, glysoja_022560, glysoja_022778, glysoja_022807, glysoja_022836, glysoja_023270, glysoja_023646, glysoja_023753, glysoja_024250, glysoja_024255, glysoja_024382, glysoja_024405, glysoja_024812, glysoja_024824, glysoja_024852, glysoja_025296, glysoja_025779, glysoja_025961, glysoja_026124, glysoja_026246, glysoja_026414, glysoja_026755,
glysoja_026800, glysoja_026812, glysoja_026981, glysoja_027060, glysoja_027320, glysoja_027995, glysoja_028048, glysoja_028126, glysoja_029268, glysoja_029517, glysoja_029618, glysoja_029824, glysoja_031023, glysoja_031049, glysoja_031185, glysoja_032667, glysoja_032783, glysoja_033017, glysoja_033050, glysoja_033693, glysoja_035217, glysoja_035584, glysoja_035730, glysoja_036111, glysoja_036140,
glysoja_036246, glysoja_036256, glysoja_036376, glysoja_036595, glysoja_036740, glysoja_036741, glysoja_036843, glysoja_037463, glysoja_037524, glysoja_038346, glysoja_038639, glysoja_038914, glysoja_039122, glysoja_039486, glysoja_039544, glysoja_039764, glysoja_039855, glysoja_040131, glysoja_041379, glysoja_041399, glysoja_041573, glysoja_041751, glysoja_042093, glysoja_042515, glysoja_042739,
glysoja_042874, glysoja_043392, glysoja_043492, glysoja_043720, glysoja_044029, glysoja_044393, glysoja_044502, glysoja_044754, glysoja_045242, glysoja_045334, glysoja_045432, glysoja_046306, glysoja_046446, glysoja_046455, glysoja_046496, glysoja_046705, glysoja_047931, glysoja_048048, glysoja_048283, glysoja_048312, glysoja_048366, glysoja_049177, glysoja_049230, glysoja_049231, glysoja_049621,
glysoja_050124, glysoja_050319, glysoja_050358

Regulon: glysoja_009791 targets
